IMP biosynthesis via de novo pathway in Centipeda timonae

Class: Purine metabolism. Proteins placed by automatic annotation (unreviewed entries).

Sub-pathway: N(1)-(5-phospho-D-ribosyl)glycinamide from 5-phospho-alpha-D-ribose 1-diphosphate
Step 1 of 2: amidophosphoribosyltransferase (EC 2.4.2.14). Genes: purF (H1B31_09085, A0A7G7VIQ9)
  5-phospho-beta-D-ribosylamine + L-glutamate + diphosphate = 5-phospho-alpha-D-ribose 1-diphosphate + L-glutamine + H2O [RHEA:14905]
Step 2 of 2: phosphoribosylamine--glycine ligase (EC 6.3.4.13). Genes: purD (H1B31_09105, A0A7G7VIR3)
  5-phospho-beta-D-ribosylamine + glycine + ATP = N(1)-(5-phospho-beta-D-ribosyl)glycinamide + ADP + phosphate + H(+) [RHEA:17453]

Sub-pathway: N(2)-formyl-N(1)-(5-phospho-D-ribosyl)glycinamide from N(1)-(5-phospho-D-ribosyl)glycinamide (10-formyl THF route)
Step 1 of 1: phosphoribosylglycinamide formyltransferase 1 (EC 2.1.2.2). Genes: purN (H1B31_09095, A0A7G7VIR1)
  N(1)-(5-phospho-beta-D-ribosyl)glycinamide + (6R)-10-formyltetrahydrofolate = N(2)-formyl-N(1)-(5-phospho-beta-D-ribosyl)glycinamide + (6S)-5,6,7,8-tetrahydrofolate + H(+) [RHEA:15053]

Sub-pathway: 5-amino-1-(5-phospho-D-ribosyl)imidazole from N(2)-formyl-N(1)-(5-phospho-D-ribosyl)glycinamide
Step 2 of 2: phosphoribosylformylglycinamidine cyclo-ligase (EC 6.3.3.1). Genes: purM (H1B31_09090, A0A7G7VIR0)
  2-formamido-N(1)-(5-O-phospho-beta-D-ribosyl)acetamidine + ATP = 5-amino-1-(5-phospho-beta-D-ribosyl)imidazole + ADP + phosphate + H(+) [RHEA:23032]

Sub-pathway: 5-amino-1-(5-phospho-D-ribosyl)imidazole-4-carboxylate from 5-amino-1-(5-phospho-D-ribosyl)imidazole (N5-CAIR route)
Step 2 of 2: 5-(carboxyamino)imidazole ribonucleotide mutase (EC 5.4.99.18). Genes: purE (H1B31_09075, A0A7G7VIQ8)
  5-carboxyamino-1-(5-phospho-D-ribosyl)imidazole + H(+) = 5-amino-1-(5-phospho-D-ribosyl)imidazole-4-carboxylate [RHEA:13193]

Sub-pathway: 5-amino-1-(5-phospho-D-ribosyl)imidazole-4-carboxamide from 5-amino-1-(5-phospho-D-ribosyl)imidazole-4-carboxylate
Step 1 of 2: phosphoribosylaminoimidazolesuccinocarboxamide synthase (EC 6.3.2.6). Genes: purC (H1B31_09080, A0A7G7VN09)
  5-amino-1-(5-phospho-D-ribosyl)imidazole-4-carboxylate + L-aspartate + ATP = (2S)-2-[5-amino-1-(5-phospho-beta-D-ribosyl)imidazole-4-carboxamido]succinate + ADP + phosphate + 2 H(+) [RHEA:22628]
Step 2 of 2: adenylosuccinate lyase (EC 4.3.2.2). Genes: H1B31_01490 (A0A7G7VKL8)
  N(6)-(1,2-dicarboxyethyl)-AMP = fumarate + AMP [RHEA:16853]
  (2S)-2-[5-amino-1-(5-phospho-beta-D-ribosyl)imidazole-4-carboxamido]succinate = 5-amino-1-(5-phospho-beta-D-ribosyl)imidazole-4-carboxamide + fumarate [RHEA:23920]
